Cytoskeleton organisation > nuclear dynamics > nuclear movement > SUN-WIP cytoskeleton-nucleoskeleton-linker complex > inner nuclear envelope component Cter-SUN
Acer truncatum, MapMan bin assignment (PLAZA 5.0)

Identifier: 20.4.2.1.1
Parent bin: Cytoskeleton organisation > nuclear dynamics > nuclear movement > SUN-WIP cytoskeleton-nucleoskeleton-linker complex

Genes assigned to this bin (2):
- Atru.chr12.1119
- Atru.chr12.1692
